Gluconeogenesis in Acidianus manzaensis

Class: Carbohydrate biosynthesis. Proteins placed by automatic annotation (unreviewed entries).

Member: phosphoenolpyruvate carboxykinase (GTP) (EC 4.1.1.32). Genes: pckG (B6F84_05530, A0A1W6JZ80)
  oxaloacetate + GTP = phosphoenolpyruvate + GDP + CO2 [RHEA:10388]
Member: fructose-bisphosphatase (EC 3.1.3.11); fructose-bisphosphate aldolase (EC 4.1.2.13). Genes: fbp (B6F84_07420, A0A1W6K063)
  beta-D-fructose 1,6-bisphosphate + H2O = beta-D-fructose 6-phosphate + phosphate [RHEA:11064]
  beta-D-fructose 1,6-bisphosphate = D-glyceraldehyde 3-phosphate + dihydroxyacetone phosphate [RHEA:14729]
Member: pyruvate, water dikinase (EC 2.7.9.2). Genes: B6F84_05275 (A0A1W6JYV4), B6F84_11245 (A0A1W6K208)
  pyruvate + ATP + H2O = phosphoenolpyruvate + AMP + phosphate + 2 H(+) [RHEA:11364]
Member: triose-phosphate isomerase (EC 5.3.1.1). Genes: tpiA (B6F84_08350, A0A1W6K0P2)
  D-glyceraldehyde 3-phosphate = dihydroxyacetone phosphate [RHEA:18585]
